Glycerophospholipid metabolism in Amphritea balenae

Class: Membrane lipid metabolism. Proteins placed by automatic annotation (unreviewed entries).

Member: glycerol-3-phosphate dehydrogenase [NAD(P)(+)] (EC 1.1.1.94); glycerol-3-phosphate dehydrogenase (NAD(+)) (EC 1.1.1.8). Genes: gpsA (EHS89_16475, A0A3P1SNF8)
  sn-glycerol 3-phosphate + NAD(+) = dihydroxyacetone phosphate + NADH + H(+) [RHEA:11092]
  sn-glycerol 3-phosphate + NADP(+) = dihydroxyacetone phosphate + NADPH + H(+) [RHEA:11096]
